Organism: Parerythrobacter jejuensis. Proteins placed by automatic annotation (unreviewed entries).

Sub-pathway: 7,8-dihydroneopterin triphosphate from GTP
Step 1 of 1: GTP cyclohydrolase I (EC 3.5.4.16). Genes: folE (GRI94_09990, A0A845APD3)
  GTP + H2O = 7,8-dihydroneopterin 3'-triphosphate + formate + H(+) [RHEA:17473]

Pathway: 7,8-dihydroneopterin triphosphate biosynthesis (cofactor biosynthesis) in Parerythrobacter jejuensis.
